A KEGG organism pathway
Organism: Streptomyces lincolnensis (Prokaryotes > Bacteria > Actinomycetota > Streptomyces)
Projected from a reference pathway through KEGG orthologs, so not all of it need apply to this organism.

Reaction sequence 1:
1) Acetyl-CoA <=> Acetyl phosphate. Acetyl-CoA + Orthophosphate <=> CoA + Acetyl phosphate (R00230, EC 2.3.1.8). Catalysed by phosphate acetyltransferase: SLINC_5816.
2) Acetyl phosphate <=> Acetate. ATP + Acetate <=> ADP + Acetyl phosphate (R00315, EC 2.7.2.1). Catalysed by acetate kinase: SLINC_5815.

Further reactions:
* L-Cysteate => Taurine. L-Cysteate <=> Taurine + CO2 (R01682, EC 4.1.1.15). Catalysed by glutamate decarboxylase: SLINC_4748.
* 2-Oxoglutarate + Taurine => L-Glutamate + Sulfoacetaldehyde. Taurine + 2-Oxoglutarate <=> Sulfoacetaldehyde + L-Glutamate (R01684, EC 2.6.1.55). Catalysed by taurine---2-oxoglutarate transaminase: SLINC_4626.
* L-Glutamate => 2-Oxoglutarate. L-Glutamate + NAD+ + H2O <=> 2-Oxoglutarate + Ammonia + NADH + H+ (R00243, EC 1.4.1.2). Catalysed by glutamate dehydrogenase: SLINC_3403.
* Taurine => 5-L-Glutamyl-taurine. (5-L-Glutamyl)-peptide + Taurine <=> Peptide + 5-L-Glutamyl-taurine (R01687, EC 2.3.2.2). Catalysed by gamma-glutamyltranspeptidase / glutathione hydrolase: SLINC_0233, SLINC_6805, SLINC_6827.
* L-Alanine <=> Pyruvate. L-Alanine + NAD+ + H2O <=> Pyruvate + Ammonia + NADH + H+ (R00396, EC 1.4.1.1). Catalysed by alanine dehydrogenase: SLINC_2033.
* 3-Sulfino-L-alanine => Hypotaurine. 3-Sulfino-L-alanine <=> Hypotaurine + CO2 (R02466, EC 4.1.1.15). Catalysed by glutamate decarboxylase: SLINC_4748.

The pathway described above: Taurine and hypotaurine metabolism - Streptomyces lincolnensis
KEGG pathway sls00430
Class: Metabolism > Metabolism of other amino acids

Modules complete in this genome:
* Phosphate acetyltransferase-acetate kinase pathway, acetyl-CoA => acetate (M00579)
